DTTP biosynthesis in Atlantibacter hermannii NBRC 105704

Class: Pyrimidine metabolism. Proteins placed by automatic annotation (unreviewed entries).

Member: thymidylate synthase (EC 2.1.1.45). Genes: thyA (EH105704_02_04570, H5V0C0)
  dUMP + (6R)-5,10-methylene-5,6,7,8-tetrahydrofolate = 7,8-dihydrofolate + dTMP [RHEA:12104]
